UMP biosynthesis via salvage pathway in Halalkalibacter nanhaiisediminis

Class: Pyrimidine metabolism. Proteins placed by automatic annotation (unreviewed entries).

Sub-pathway: UMP from uracil
Step 1 of 1: uracil phosphoribosyltransferase (EC 2.4.2.9). Genes: upp (IQ10_00204, A0A562QT04)
  UMP + diphosphate = 5-phospho-alpha-D-ribose 1-diphosphate + uracil [RHEA:13017]

Sub-pathway: UMP from uridine
Step 1 of 1: uridine/cytidine kinase (EC 2.7.1.48). Genes: udk (IQ10_02202, A0A562QHS1)
  cytidine + ATP = CMP + ADP + H(+) [RHEA:24674]
  uridine + ATP = UMP + ADP + H(+) [RHEA:16825]
